Arginine biosynthesis in Maribellus comscasis WC007

Genome GCF_009762775.1 (Bacteroidota); 10 of 12 orthologous groups present.

- ArgA, N-acetylglutamate synthase (COG1246; EC 2.3.1.1): GM418_RS06355 (WP_158864277.1, 289 aa), GM418_RS25255 (WP_158870129.1, 161 aa)
- ArgB, N-acetylglutamate kinase (COG0548; EC 2.7.2.8): GM418_RS24020 (WP_158869737.1, 255 aa)
- ArgC, N-acetyl-gamma-glutamylphosphate reductase (COG0002; EC 1.2.1.38): GM418_RS17260 (WP_158868499.1, 322 aa)
- ArgD, Acetylornithine aminotransferase (COG4992; EC 2.6.1.11;EC 2.6.1.17): GM418_RS17265 (WP_158868500.1, 383 aa), GM418_RS20855 (WP_158869165.1, 375 aa), GM418_RS24765 (WP_158869942.1, 407 aa)
- ArgE, Acetylornithine deacetylase (COG0624; EC 3.5.1.16): GM418_RS01540 (WP_158862484.1, 348 aa), GM418_RS16590 (WP_158868301.1, 458 aa), GM418_RS27120 (WP_158870830.1, 377 aa)
- CarA, Carbamoylphosphate synthase small subunit (COG0505; EC 6.3.5.5): GM418_RS17240 (WP_158868496.1, 363 aa)
- CarB, Carbamoylphosphate synthase large subunit (COG0458; EC 6.3.5.5): GM418_RS17235 (WP_246222736.1, 1075 aa)
- ArgF, Ornithine carbamoyltransferase (COG0078; EC 2.1.3.3): GM418_RS17285 (WP_158868504.1, 315 aa), GM418_RS21820 (WP_158869334.1, 332 aa)
- ArgG, Argininosuccinate synthase (COG0137; EC 6.3.4.5): GM418_RS17255 (WP_158868498.1, 397 aa)
- ArgH, Argininosuccinate lyase (COG0165; EC 4.3.2.1): GM418_RS17345 (WP_158868515.1, 443 aa), GM418_RS19240 (WP_158868867.1, 521 aa), GM418_RS29970 (WP_158871894.1, 551 aa)
Not found in this genome: ArgJ (COG1364), ArgD (COG0160)
